# Protein translocation > chloroplast > thylakoid membrane SRP insertion system > membrane insertase (ALB3/ALB4)

Organism: Oropetium thomaeum
Source: MapMan bin assignment (PLAZA 5.0)

Genes assigned to this bin (2):
- Ot_Chr3_g07130
- Ot_Chr4_g25878

Identifier: 23.1.7.5
Parent bin: Protein translocation > chloroplast > thylakoid membrane SRP insertion system
